A KEGG organism pathway
Organism: Lacrimispora xylanolytica (Prokaryotes > Bacteria > Clostridia > Lacrimispora)
Derived from the reference map by orthology, which does not show that the pathway is active here.

Reaction sequence 1
1) D-Glucose 1-phosphate => dTDP-glucose. dTTP + D-Glucose 1-phosphate <=> Diphosphate + dTDP-glucose (R02328, EC 2.7.7.24). Catalysed by glucose-1-phosphate thymidylyltransferase: OW255_07020, rfbA (OW255_18775).
2) dTDP-glucose => dTDP-4-oxo-6-deoxy-D-glucose. dTDP-glucose <=> dTDP-4-oxo-6-deoxy-D-glucose + H2O (R06513, EC 4.2.1.46). Catalysed by dTDP-glucose 4,6-dehydratase: rfbB (OW255_07110), rfbB (OW255_18770).
3) dTDP-4-oxo-6-deoxy-D-glucose <=> dTDP-4-dehydro-beta-L-rhamnose (R06514, EC 5.1.3.13). Catalysed by dTDP-4-dehydrorhamnose 3,5-epimerase: rfbC (OW255_03100).
4) dTDP-4-dehydro-beta-L-rhamnose => dTDP-L-rhamnose. dTDP-L-rhamnose + NADP+ <=> dTDP-4-dehydro-beta-L-rhamnose + NADPH + H+ (R02777, EC 1.1.1.133). Catalysed by dTDP-4-dehydrorhamnose reductase: rfbD (OW255_18765).

The pathway described above: Polyketide sugar unit biosynthesis - Lacrimispora xylanolytica
KEGG pathway lxa00523
Class: Metabolism > Metabolism of terpenoids and polyketides

Modules complete in this genome
* dTDP-L-Rha biosynthesis, Glc-1P => dTDP-L-Rha (M00793)
